Fatty acid beta-oxidation in Lentibacillus amyloliquefaciens

Class: Lipid metabolism. Proteins placed by automatic annotation (unreviewed entries).

Member: 3-hydroxyacyl-CoA dehydrogenase (EC 1.1.1.35). Genes: AOX59_00195 (A0A0U4FHC5)
  a (3S)-3-hydroxyacyl-CoA + NAD(+) = a 3-oxoacyl-CoA + NADH + H(+) [RHEA:22432]
